FAD biosynthesis in Okeania hirsuta

Class: Cofactor biosynthesis. Proteins placed by automatic annotation (unreviewed entries).

Sub-pathway: FAD from FMN
Step 1 of 1: FAD synthase (EC 2.7.7.2). Genes: D5R40_34195 (A0A3N6NFK6), D5R40_34200 (A0A3N6QH53)
  FMN + ATP + H(+) = FAD + diphosphate [RHEA:17237]
Step 1 of 1: FAD synthase (EC 2.7.7.2); riboflavin kinase (EC 2.7.1.26). Genes: D5R40_30655 (A0A3N6QRE6)
  FMN + ATP + H(+) = FAD + diphosphate [RHEA:17237]
  riboflavin + ATP = FMN + ADP + H(+) [RHEA:14357]
